Gut microbiome atlas model msp_1169c: Glutathione metabolism
Organism: Sphaerochaeta sp. Phil3 (metagenomic species pangenome msp_1169c)
3 reactions.
The model file names no subsystems; reactions are grouped by the subsystem or pathway that their identifiers have in BiGG, VMH, KEGG or MetaCyc, so a group may be only a fragment of its pathway.

reaction | equation | compartment | EC | gene rule | PMID
rxn00350: glutathione hydralase (periplasmic) | H2O + GSH <-> L-Glutamate + Cys-Gly | cytosol | 2.3.2.2, 3.4.11.4 | - | -
rxn00650: membrane alanyl aminopeptidase | H2O + Cys-Gly <-> Glycine + L-Cysteine | cytosol | 3.4.11.2, 3.4.11.1, 3.4.11.23, 3.4.13.3 | - | -
rxn05952: (5-Glutamyl)-peptide:amino-acid 5-glutamyltransferase | GSH + L-Amino acid <-> Cys-Gly + (5-L-Glutamyl)-L-amino acid | cytosol | 2.3.2.2 | - | -